UMP biosynthesis via de novo pathway in Tricholaema leucomelas

Class: Pyrimidine metabolism. Proteins placed by automatic annotation (unreviewed entries).

Sub-pathway: orotate from (S)-dihydroorotate (quinone route)
Step 1 of 1: dihydroorotate dehydrogenase (quinone) (EC 1.3.5.2). Genes: Dhodh (TRILEU_R06583, A0A852IV33)
  (S)-dihydroorotate + a quinone = orotate + a quinol [RHEA:30187]

Sub-pathway: UMP from orotate
Step 2 of 2: orotidine-5'-phosphate decarboxylase (EC 4.1.1.23); orotate phosphoribosyltransferase (EC 2.4.2.10). Genes: Umps (TRILEU_R10019, A0A852J132)
  orotidine 5'-phosphate + H(+) = UMP + CO2 [RHEA:11596]
  orotidine 5'-phosphate + diphosphate = orotate + 5-phospho-alpha-D-ribose 1-diphosphate [RHEA:10380]
